MapMan bin: Multi-process regulation > circadian clock system > evening element regulation > Evening Complex (EC) > component ELF4
Species: Spirodela polyrhiza
Database: MapMan bin assignment (PLAZA 5.0)
Identifier: 27.1.6.3.3
Parent bin: Multi-process regulation > circadian clock system > evening element regulation > Evening Complex (EC)

Genes assigned to this bin (1):
- Spipo2G0024500
